# Motor proteins - Agelaius tricolor (tricolored blackbird)
KEGG pathway atrc04814
Organism: Agelaius tricolor (tricolored blackbird) (Eukaryotes > Animals > Birds > Passeriformes)
Derived from the reference map by orthology, which does not show that the pathway is active here.
Only part of this genome's gene assignments is listed here.
Class: Cellular Processes > Cell motility

[Genes]
  DCTN1 (139604668): dynactin 1 [K04648]
  139596998: actin beta/gamma 1 [K05692]
  ACTB (139598034): actin, cytoplasmic 1 [K05692]
  ACTG1 (139601917): actin, cytoplasmic 2 [K05692]
  MYL1 (139593401): myosin light chain 1 [K05738]
  TNNC1 (139596102): troponin C, slow skeletal and cardiac muscles [K05865]
  TUBA1A (139604816): tubulin alpha-1A chain [K07374]
  TUBB3 (139596524): tubulin beta [K07375]
  TUBB1 (139599357): tubulin beta [K07375]
  139602724: tubulin beta [K07375]
  139602733: tubulin beta [K07375]
  TUBB4B (139603149): tubulin beta [K07375]
  139604955: tubulin beta [K07375]
  TUBB6 (139605419): tubulin beta [K07375]
  MYO3A (139590888): myosin III [K08834; EC 2.7.11.1]
  MYO3B (139593697): myosin III [K08834; EC 2.7.11.1]
  MYL2 (139598467): LOW QUALITY PROTEIN: myosin regulatory light chain 2, ventricular/cardiac muscle isoform [K10351]
  MYH9 (139587968): myosin-9 isoform X1 [K10352]
  MYH11 (139598163): myosin-11 [K10352]
  MYH10 (139602734): myosin-10 isoform X1 [K10352]
  ACTA1 (139592159): actin, alpha skeletal muscle [K10354]
  MYO1B (139593536): myosin I [K10356]
  MYO1E (139596913): myosin I [K10356]
  MYO1H (139598469): myosin I [K10356]
  MYO1C (139599973): myosin I [K10356]
  MYO1D (139601597): myosin I [K10356]
  MYO1F (139602228): myosin I [K10356]
  MYO1A (139604751): myosin I [K10356]
  MYO5B (139589412): myosin V [K10357]
  MYO5C (139596882): myosin V [K10357]
  MYO5A (139596884): myosin V [K10357]
  MYO6 (139598281): myosin VI [K10358]
  MYO7A (139592752): myosin VIIa [K10359]
  MYO9A (139597022): myosin IX [K10360]
  MYO9B (139602361): myosin IX [K10360]
  MYO15A (139597995): myosin XV [K10361]
  MYO15B (139602624): myosin XV [K10361]
  MYO18B (139598878): myosin XVIII [K10362]
  MYO18A (139600219): myosin XVIII [K10362]
  CAPZA2 (139588393): F-actin-capping protein subunit alpha [K10364]
  CAPZA3 (139588638): F-actin-capping protein subunit alpha [K10364]
  CAPZA1 (139601313): F-actin-capping protein subunit alpha [K10364]
  CAPZB (139600772): F-actin-capping protein subunit beta [K10365]
  TNNI1 (139601142): troponin I, slow skeletal muscle [K10371]
  TPM1 (139597055): tropomyosin 1 [K10373]
  TPM2 (139589302): tropomyosin 2 [K10374]
  TPM4 (139602188): tropomyosin 4 [K10375]
  TUBG1 (139601728): tubulin gamma [K10389]
  TUBD1 (139600144): tubulin delta [K10390]
  TUBE1 (139595288): tubulin epsilon [K10391]
  KIF1C (139586715): kinesin family member 1 [K10392]
  KIF1A (139594777): kinesin family member 1 [K10392]
  KIF1B (139600589): kinesin family member 1 [K10392]
  KIF2A (139589180): kinesin family member 2/24 [K10393]
  KIF24 (139589346): kinesin family member 2/24 [K10393]
  KIF2C (139594439): kinesin family member 2/24 [K10393]
  KIF3A (139597642): kinesin family member 3A [K10394]
  KIF4A (139597188): kinesin family member 4 [K10395]
  KIF5B (139590858): kinesin family member 5 (plus-end-directed kinesin ATPase) [K10396; EC 5.6.1.3]
  KIF5C (139593938): kinesin family member 5 (plus-end-directed kinesin ATPase) [K10396; EC 5.6.1.3]
  139604841: kinesin family member 5 (plus-end-directed kinesin ATPase) [K10396; EC 5.6.1.3]
  KIF6 (139590537): kinesin family member 6/9 [K10397]
  KIF9 (139605039): kinesin family member 6/9 [K10397]
  KIF11 (139595632): kinesin family member 11 [K10398]
  KIF12 (139600060): kinesin family member 12 [K10399]
  KIF15 (139591215): kinesin family member 15 [K10400]
  KIF18A (139604202): kinesin family member 18A [K10401]
  139587540: kinesin family member 20 [K10402]
  KIF20B (139595612): kinesin family member 20 [K10402]
  KIF20A (139597830): kinesin family member 20 [K10402]
  KIF26A (139589725): kinesin family member 26 [K10404]
  KIF26B (139591047): kinesin family member 26 [K10404]
  KIFC1 (139587179): kinesin family member C1 (minus-end-directed kinesin ATPase) [K10405; EC 5.6.1.4]
  KIFC3 (139596410): kinesin family member C2/C3 [K10406]
  KLC4 (139587246): kinesin light chain [K10407]
  KLC1 (139589730): kinesin light chain [K10407]
  DNAH8 (139590605): dynein axonemal heavy chain [K10408]
  DNAH12 (139595911): dynein axonemal heavy chain [K10408]
  DNAH1 (139595961): dynein axonemal heavy chain [K10408]
  DNAH3 (139598130): dynein axonemal heavy chain [K10408]
  DNAH10 (139598511): dynein axonemal heavy chain [K10408]
  DNAH17 (139601880): dynein axonemal heavy chain [K10408]
  DNAH9 (139602675): dynein axonemal heavy chain [K10408]
  DNAH5 (139603356): dynein axonemal heavy chain [K10408]
  139604515: dynein axonemal heavy chain [K10408]
  DNAI1 (139589339): dynein axonemal intermediate chain 1 [K10409]
  DNAL1 (139590108): dynein axonemal light chain 1 [K10411]
  DNAL4 (139588032): dynein axonemal light chain 4 [K10412]
  DYNC1H1 (139589764): dynein cytoplasmic 1 heavy chain [K10413]
  DYNC2H1 (139593346): dynein cytoplasmic 2 heavy chain [K10414]
  DYNC1I1 (139590989): dynein cytoplasmic 1 intermediate chain [K10415]
  DYNC1I2 (139593687): dynein cytoplasmic 1 intermediate chain [K10415]
  DYNC2LI1 (139590156): dynein cytoplasmic 2 light intermediate chain [K10417]
  DYNLL1 (139598760): dynein light chain LC8-type [K10418]
  139598762: dynein light chain LC8-type [K10418]
  DYNLL2 (139599998): dynein light chain LC8-type [K10418]
  DYNLRB1 (139604303): dynein light chain roadblock-type [K10419]
  DYNLT3 (139591589): dynein light chain Tctex-type 1/3 [K10420]
  DYNLT1 (139593568): dynein light chain Tctex-type 1/3 [K10420]
  DCTN2 (139604801): dynactin 2 [K10424]
  DCTN3 (139589340): dynactin 3 [K10425]
  DCTN4 (139597735): dynactin 4 [K10426]
  DCTN5 (139598408): dynactin 5 [K10427]
  DCTN6 (139592012): dynactin 6 [K10428]
  DNAI2 (139601950): dynein axonemal intermediate chain 2 [K11143]
  CENPE (139592572): centromeric protein E [K11498]
  TNNC2 (139599414): troponin C, skeletal muscle [K12042]
  TNNI2 (139590702): troponin I, fast skeletal muscle [K12043]
  TNNI3 (139587099): troponin I, cardiac muscle [K12044]
  TNNT2 (139601164): troponin T, cardiac muscle [K12045]
  TNNT3 (139590294): troponin T, fast skeletal muscle [K12046]
  ACTA2 (139595604): actin, aortic smooth muscle [K12313]
  ACTC1 (139590005): actin, alpha cardiac muscle [K12314]
  ACTG2 (139585151): actin, gamma-enteric smooth muscle [K12315]
  139593747: myosin X [K12559]
  MYO10 (139603276): myosin X [K12559]
  MYL3 (139605003): myosin light chain 3 [K12749]
  MYL4 (139601826): myosin light chain 4 [K12750]
  MYL6 (139586373): myosin light chain 6 [K12751]
  MYL9 (139604317): myosin regulatory light polypeptide 9 [K12755]
  MYL10 (139599937): myosin regulatory light chain 10 [K12756]
  139585202: myosin regulatory light chain 12 [K12757]
  139585210: myosin regulatory light chain 12 [K12757]
  MYL11 (139586426): myosin regulatory light chain 11 [K12758]
  STARD9 (139590118): StAR-related lipid transfer protein 9 [K16491]
  HOOK3 (139588894): protein HOOK3 [K16536]
  ACTR1A (139599275): centractin [K16575]
  ACTR10 (139589663): actin-related protein 10 [K16576]
  BICDL1 (139598749): BICD family-like cargo adapter [K16756]
  KIF23 (139596685): kinesin family member 23 [K17387]
  MYO16 (139591690): myosin XVI [K17481]
  139600570: myosin-6 isoform X1 [K17751]
  KIF13B (139599981): kinesin family member 13 [K17914]
  KIF13A (139601872): kinesin family member 13 [K17914]
  KIF14 (139594244): kinesin family member 14 [K17915]
  KIF16B (139587709): (RefSeq) kinesin-like protein KIF16B isoform X1 [K17916]
  KIF25 (139591870): kinesin family member 25 [K18627]
  KIF7 (139596796): kinesin family member 7 [K18806]
  KIF3B (139599374): kinesin family member 3B [K20196]
  KIF3C (139584867): kinesin family member 3C [K20197]
  MYO7B (139594680): myosin VIIb [K21868]
  KIF21A (139588469): kinesin family member 21 [K24185]
  KIF21B (139601414): kinesin family member 21 [K24185]
  KIF27 (139588967): kinesin family member 27 [K24186]
  DNAI3 (139594370): dynein axonemal intermediate chain 3 [K24722]
  DNAI4 (139594589): dynein axonemal intermediate chain 4 [K24723]
  KIFAP3 (139594120): kinesin-associated protein 3 [K25388]
  DYNLT4 (139594035): dynein light chain Tctex-type 4 [K25420]
  DYNLT5 (139594593): dynein light chain Tctex-type 5 [K25421]
  MYO19 (139600142): myosin XIX [K25838]
  KIF18B (139601628): kinesin family member 18B [K26156]
